A KEGG organism pathway
Organism: Nocardia sputorum (Prokaryotes > Bacteria > Actinomycetota > Nocardia)
Projected from a reference pathway through KEGG orthologs, so not all of it need apply to this organism.

Reactions:
- L-Asparagine => L-Aspartate. L-Asparagine + H2O <=> L-Aspartate + Ammonia (R00485, EC 3.5.1.1). Catalysed by L-asparaginase: ansA (IFM12276_23450).
- 3-Cyano-L-alanine => gamma-Glutamyl-beta-cyanoalanine. 3-Cyano-L-alanine + L-Glutamate <=> gamma-Glutamyl-beta-cyanoalanine + H2O (R03970, EC 2.3.2.2). Catalysed by gamma-glutamyltranspeptidase / glutathione hydrolase: IFM12276_20450.
- 3-Aminopropiononitrile => gamma-Glutamyl-beta-aminopropiononitrile. 3-Aminopropiononitrile + L-Glutamate <=> gamma-Glutamyl-beta-aminopropiononitrile + H2O (R03971, EC 2.3.2.2). Catalysed by gamma-glutamyltranspeptidase / glutathione hydrolase: IFM12276_20450.
- Dhurrin => (S)-4-Hydroxymandelonitrile. Dhurrin + H2O <=> (S)-4-Hydroxymandelonitrile + beta-D-Glucose (R10035, EC 3.2.1.21). Catalysed by beta-glucosidase: IFM12276_28750; beta-glucosidase: IFM12276_26150, IFM12276_28970, IFM12276_32870.
- Glycine <=> L-Serine. 5,10-Methylenetetrahydrofolate + Glycine + H2O <=> Tetrahydrofolate + L-Serine (R00945, EC 2.1.2.1). Catalysed by glycine hydroxymethyltransferase: glyA (IFM12276_07050).
- Prunasin => Mandelonitrile. Prunasin + H2O <=> Mandelonitrile + D-Glucose (R02558, EC 3.2.1.21). Catalysed by beta-glucosidase: IFM12276_28750; beta-glucosidase: IFM12276_26150, IFM12276_28970, IFM12276_32870.
- Amygdalin => Prunasin. Prunasin + D-Glucose <=> Amygdalin + H2O (R02985, EC 3.2.1.21). Catalysed by beta-glucosidase: IFM12276_28750; beta-glucosidase: IFM12276_26150, IFM12276_28970, IFM12276_32870.
- Lotaustralin => (2R)-2-Hydroxy-2-methylbutanenitrile. Lotaustralin + H2O <=> (2R)-2-Hydroxy-2-methylbutanenitrile + beta-D-Glucose (R10039, EC 3.2.1.21). Catalysed by beta-glucosidase: IFM12276_28750; beta-glucosidase: IFM12276_26150, IFM12276_28970, IFM12276_32870.
- Linamarin => Acetone cyanohydrin. Linamarin + H2O <=> Acetone cyanohydrin + beta-D-Glucose (R10040, EC 3.2.1.21). Catalysed by beta-glucosidase: IFM12276_28750; beta-glucosidase: IFM12276_26150, IFM12276_28970, IFM12276_32870.

Name of this pathway: Cyanoamino acid metabolism - Nocardia sputorum
KEGG pathway nspu00460
Class: Metabolism > Metabolism of other amino acids
